A KEGG organism pathway
Organism: Alkalicoccus halolimnae (Prokaryotes > Bacteria > Bacilli > Alkalicoccus)
Genes are placed on KEGG's reference pathway by orthology. The organism may not use every step.

## Reactions
  15-cis-Phytoene => all-trans-Phytofluene. 15-cis-Phytoene + Acceptor <=> all-trans-Phytofluene + Reduced acceptor (R09692, EC 1.3.99.28, 1.3.99.29, 1.3.99.31). Catalysed by phytoene desaturase: crtI (FTX54_007640), crtI (FTX54_007645), crtI (FTX54_007655).
  all-trans-Phytofluene => all-trans-zeta-Carotene. all-trans-Phytofluene + Acceptor <=> all-trans-zeta-Carotene + Reduced acceptor (R04787, EC 1.3.99.28, 1.3.99.29, 1.3.99.31). Catalysed by phytoene desaturase: crtI.
  all-trans-zeta-Carotene => all-trans-Neurosporene. all-trans-zeta-Carotene + Reduced acceptor + Oxygen <=> all-trans-Neurosporene + 2 H2O + Acceptor (R04798, EC 1.3.99.26, 1.3.99.28, 1.3.99.31). Catalysed by phytoene desaturase: crtI.
  all-trans-Neurosporene => Lycopene. all-trans-Neurosporene + Reduced acceptor + Oxygen <=> Lycopene + Acceptor + 2 H2O (R04800, EC 1.3.99.26, 1.3.99.31). Catalysed by phytoene desaturase: crtI.
  trans,trans-Farnesyl diphosphate => Presqualene diphosphate. 2 trans,trans-Farnesyl diphosphate <=> Diphosphate + Presqualene diphosphate (R00702, EC 2.5.1.96). Catalysed by 4,4'-diapophytoene synthase: FTX54_007650.
  Presqualene diphosphate => 4,4'-Diapophytoene. Presqualene diphosphate <=> 4,4'-Diapophytoene + Diphosphate (R09793, EC 2.5.1.96). Catalysed by 4,4'-diapophytoene synthase: FTX54_007650.
  4,4'-Diaponeurosporen-4-al => 4,4'-Diaponeurosporenic acid. 4,4'-Diaponeurosporen-4-al + Reduced acceptor + Oxygen <=> 4,4'-Diaponeurosporenic acid + Acceptor + H2O (R09728, EC 1.2.99.-). Catalysed by diapolycopene oxygenase: crtI (FTX54_013980).
  4,4'-Diaponeurosporene => 4,4'-Diaponeurosporenic acid. 4,4'-Diaponeurosporene + 3 Reduced acceptor + 3 Oxygen <=> 4,4'-Diaponeurosporenic acid + 3 Acceptor + 4 H2O (R07654). Catalysed by diapolycopene oxygenase: crtI.
  4,4'-Diapolycopene => 4,4'-Diapolycopenedial. 4,4'-Diapolycopene + 4 Reduced acceptor + 4 Oxygen <=> 4,4'-Diapolycopenedial + 4 Acceptor + 6 H2O (R09671, EC 1.14.99.44). Catalysed by diapolycopene oxygenase: crtI.

## Compounds on the reference map, across all species
Geranylgeranyl diphosphate; trans,trans-Farnesyl diphosphate; beta-Carotene; Prephytoene diphosphate; Presqualene diphosphate; all-trans-Phytoene; all-trans-Phytofluene; 15-cis-Phytoene; all-trans-zeta-Carotene; all-trans-Neurosporene; Lycopene; alpha-Carotene; beta-Zeacarotene; gamma-Carotene; Abscisate; Zeaxanthin; Antheraxanthin; Astaxanthin; Canthaxanthin; Capsanthin; Capsorubin; delta-Carotene; Zeinoxanthin; beta-Cryptoxanthin; Echinenone; Lutein; Neoxanthin; Neurosporaxanthin; Torulene; Violaxanthin; Strigol; Phaseic acid; 9'-cis-Neoxanthin; 9-cis-Violaxanthin; Xanthoxin; Xanthoxic acid; Abscisic aldehyde; Abscisic alcohol; 8'-Hydroxyabscisate; 9,9'-dicis-zeta-Carotene; 7,9,7',9'-tetracis-Lycopene; 1'-Hydroxy-gamma-carotene; 1'-Hydroxytorulene; 1'-Hydroxy-gamma-carotene glucoside; 1'-Hydroxy-gamma-carotene glucoside ester; 3,4-Dehydrolycopene; 3,4-Dehydrorhodopin; Anhydrorhodovibrin; Rhodovibrin; Hydroxyspirilloxanthin; Spirilloxanthin; 2-Ketospirilloxanthin; 2,2'-Diketospirilloxanthin; 3,4-Dihydroanhydrorhodovibrin; 3',4'-Dihydrorhodovibrin; 3,4,3',4'-Tetrahydrospirilloxanthin; Chloroxanthin; 3,4-Dihydrospheroidene; Demethylspheroidene; Spheroidene; Hydroxyspheroidene; Spheroidenone; Hydroxyspheroidenone; Chlorobactene; Hydroxychlorobactene; Hydroxychlorobactene glucoside; Hydroxychlorobactene glucoside ester; (2'S)-Deoxymyxol 2'-(2,4-di-O-methyl-alpha-L-fucoside); (3R,2'S)-Myxol 2'-(2,4-di-O-methyl-alpha-L-fucoside); (2'S)-Deoxymyxol 2'-alpha-L-fucoside; (3R,2'S)-Myxol 2'-alpha-L-fucoside; (3S,2'S)-4-Ketomyxol 2'-alpha-L-fucoside; Isorenieratene; 3'-Hydroxyechinenone; 3-Hydroxyechinenone; Phoenicoxanthin; Adonixanthin; Zeaxanthin diglucoside; Abscisic acid glucose ester; Dihydrophaseic acid; alpha-Cryptoxanthin; Thermocryptoxanthin; Thermozeaxanthin; Thermobiszeaxanthin; 4,4'-Diapophytoene; 4,4'-Diaponeurosporene; 4,4'-Diaponeurosporenic acid; Glucosyl-4,4'-diaponeurosporenoate; Staphyloxanthin; Rhodopinal; Rhodopinal glucoside; (2S,2'S)-Oscillol; (2S,2'S)-Oscillol 2,2'-di(alpha-L-fucoside); epsilon-Carotene; R.g.-Keto I; R.g.-Keto III; Thiothece-474; Okenone; Caloxanthin; Nostoxanthin; 7,8-Dihydro-beta-carotene; beta-Isorenieratene; Astaxanthin diester; Strigolactone ABC-rings; 5-Deoxystrigol; 7,9,9'-tricis-Neurosporene; 9,15,9'-tricis-zeta-Carotene; 15,9'-dicis-Phytofluene; 1-Hydroxy-1,2-dihydrolycopene; 4,4'-Diapolycopene; 4,4'-Diapolycopenedial; 4,4'-Diaponeurosporen-4-al; 4'-Apo-beta,psi-caroten-4'-al; 9-cis-beta-Carotene; 9-cis-10'-Apo-beta-carotenal; Carlactone; 4,4'-Diapolycopene-4,4'-dioate; Dihydroisopentenyldehydrorhodopin; Isopentenyldehydrorhodopin; Dihydrobisanhydrobacterioruberin; 1'-Hydroxy-1',2'-dihydro-beta,psi-caroten-4'-one; Bisanhydrobacterioruberin; Monoanhydrobacterioruberin; Bacterioruberin; Sorgomol; (11R)-Carlactonoic acid; (11R)-Methyl carlactonoate; (11R)-Hydroxymethyl carlactonoate

Name of this pathway: Carotenoid biosynthesis - Alkalicoccus halolimnae
KEGG pathway ahal00906
Class: Metabolism > Metabolism of terpenoids and polyketides

## Related pathways
  Terpenoid backbone biosynthesis
